Organism: Cryobacterium mannosilyticum. Proteins placed by automatic annotation (unreviewed entries).

Sub-pathway: formate from pyruvate
Step 1 of 1: formate C-acetyltransferase (EC 2.3.1.54). Genes: pflB (E3O32_03970, A0A4R8WB58)
  formate + acetyl-CoA = pyruvate + CoA [RHEA:11844]

Pathway: pyruvate fermentation (fermentation) in Cryobacterium mannosilyticum.
